A KEGG organism pathway
Organism: Mycolicibacterium fallax (Prokaryotes > Bacteria > Actinomycetota > Mycolicibacterium)
The steps and any description are KEGG's general ones. This genome's genes are matched to them by orthology.

Reaction sequence 1 (genes listed for only part of it):
Step 1: GTP => Formamidopyrimidine nucleoside triphosphate. GTP + H2O <=> Formamidopyrimidine nucleoside triphosphate (R00428, EC 3.5.4.16). Catalysed by GTP cyclohydrolase IA: folE (MFAL_32160).
Step 2: Formamidopyrimidine nucleoside triphosphate => 2,5-Diaminopyrimidine nucleoside triphosphate. Formamidopyrimidine nucleoside triphosphate + H2O <=> 2,5-Diaminopyrimidine nucleoside triphosphate + Formate (R05046, EC 3.5.4.16). Catalysed by GTP cyclohydrolase IA: folE.
Step 3: 2,5-Diaminopyrimidine nucleoside triphosphate <=> 2,5-Diamino-6-(5'-triphosphoryl-3',4'-trihydroxy-2'-oxopentyl)-amino-4-oxopyrimidine (R05048, EC 3.5.4.16). Catalysed by GTP cyclohydrolase IA: folE.
Step 4: 2,5-Diamino-6-(5'-triphosphoryl-3',4'-trihydroxy-2'-oxopentyl)-amino-4-oxopyrimidine => 7,8-Dihydroneopterin 3'-triphosphate. 7,8-Dihydroneopterin 3'-triphosphate + H2O <=> 2,5-Diamino-6-(5'-triphosphoryl-3',4'-trihydroxy-2'-oxopentyl)-amino-4-oxopyrimidine (R04639, EC 3.5.4.16). Catalysed by GTP cyclohydrolase IA: folE.
Step 5: 7,8-Dihydroneopterin 3'-triphosphate => Dihydroneopterin phosphate. Reaction R04638. No gene is listed for this step.
Step 6: Dihydroneopterin phosphate => 7,8-Dihydroneopterin. Reaction R04621. No gene is listed for this step.
Step 7: 7,8-Dihydroneopterin => 6-(Hydroxymethyl)-7,8-dihydropterin. 7,8-Dihydroneopterin <=> Glycolaldehyde + 6-(Hydroxymethyl)-7,8-dihydropterin (R03504, EC 4.1.2.25). Catalysed by 7,8-dihydroneopterin aldolase/epimerase/oxygenase: folB (MFAL_32180).
Step 8: 6-(Hydroxymethyl)-7,8-dihydropterin => 6-Hydroxymethyl-7,8-dihydropterin diphosphate. ATP + 6-(Hydroxymethyl)-7,8-dihydropterin <=> AMP + 6-Hydroxymethyl-7,8-dihydropterin diphosphate (R03503, EC 2.7.6.3). Catalysed by 2-amino-4-hydroxy-6-hydroxymethyldihydropteridine diphosphokinase: MFAL_32190.
Step 9: From the product of step 7: 6-(Hydroxymethyl)-7,8-dihydropterin => Dihydropteroate. 6-(Hydroxymethyl)-7,8-dihydropterin + 4-Aminobenzoate <=> Dihydropteroate + H2O (R03066, EC 2.5.1.15). Catalysed by dihydropteroate synthase: folP_1 (MFAL_32170), folP_2 (MFAL_38880).
Step 10: From the product of step 8: 6-Hydroxymethyl-7,8-dihydropterin diphosphate => Dihydropteroate. 6-Hydroxymethyl-7,8-dihydropterin diphosphate + 4-Aminobenzoate <=> Diphosphate + Dihydropteroate (R03067, EC 2.5.1.15). Catalysed by dihydropteroate synthase: folP_1, folP_2.
Step 11: Dihydropteroate => Dihydrofolate. ATP + Dihydropteroate + L-Glutamate <=> ADP + Orthophosphate + Dihydrofolate (R02237, EC 6.3.2.12, 6.3.2.17). Catalysed by dihydrofolate synthase / folylpolyglutamate synthase: folC (MFAL_14920).
Step 12: Dihydrofolate <=> Tetrahydrofolate. Tetrahydrofolate + NAD+ <=> Dihydrofolate + NADH + H+ (R00936, EC 1.5.1.3). Catalysed by dihydrofolate reductase: folA (MFAL_03840). Alternatively: Tetrahydrofolate + NADP+ <=> Dihydrofolate + NADPH + H+ (R00939, EC 1.5.1.3). Catalysed by dihydrofolate reductase: folA.

Reaction sequence 2 (genes listed for only part of it):
Step 1: GTP => (8S)-3',8-Cyclo-7,8-dihydroguanosine 5'-triphosphate. GTP + S-Adenosyl-L-methionine + Reduced acceptor <=> (8S)-3',8-Cyclo-7,8-dihydroguanosine 5'-triphosphate + 5'-Deoxyadenosine + L-Methionine + Acceptor (R09394, EC 4.1.99.22). Catalysed by GTP 3',8-cyclase: moaA (MFAL_04310).
Step 2: (8S)-3',8-Cyclo-7,8-dihydroguanosine 5'-triphosphate => Precursor Z. (8S)-3',8-Cyclo-7,8-dihydroguanosine 5'-triphosphate + H2O <=> Precursor Z + Diphosphate (R11372, EC 4.6.1.17). Catalysed by cyclic pyranopterin monophosphate synthase: moaC (MFAL_04420).
Step 3: Precursor Z => Molybdopterin. Precursor Z + 2 Thiocarboxy-[sulfur-carrier protein] <=> Molybdopterin + 2 Sulfur-carrier protein (R09395, EC 2.8.1.12). Catalysed by molybdopterin synthase catalytic subunit: moaE2 (MFAL_04450).
Step 4: Molybdopterin => Adenylated molybdopterin. Reaction R09726. No gene is listed for this step.
Step 5: Adenylated molybdopterin => Molybdoenzyme molybdenum cofactor. Adenylated molybdopterin + Molybdate <=> Molybdoenzyme molybdenum cofactor + AMP + H2O (R09735, EC 2.10.1.1). Catalysed by molybdopterin molybdotransferase: MFAL_04410, MFAL_36900.

Further reactions:
GTP => 2,5-Diamino-6-(5-phospho-D-ribosylamino)pyrimidin-4(3H)-one. GTP + 4 H2O <=> Formate + 2,5-Diamino-6-(5-phospho-D-ribosylamino)pyrimidin-4(3H)-one + 2 Orthophosphate (R00425, EC 3.5.4.25). Catalysed by 3,4-dihydroxy 2-butanone 4-phosphate synthase / GTP cyclohydrolase II: ribAB (MFAL_06060).
7,8-Dihydroneopterin => 7,8-Dihydroxanthopterin. 7,8-Dihydroneopterin + Oxygen <=> 7,8-Dihydroxanthopterin + Formate + Glycolaldehyde (R11037, EC 1.13.11.81). Catalysed by 7,8-dihydroneopterin aldolase/epimerase/oxygenase: folB.
7,8-Dihydroneopterin <=> 7,8-Dihydromonapterin (R11073, EC 5.1.99.8). Catalysed by 7,8-dihydroneopterin aldolase/epimerase/oxygenase: folB.
Dihydrofolate <=> Folate. Dihydrofolate + NAD+ <=> Folate + NADH + H+ (R02235, EC 1.5.1.3). Catalysed by dihydrofolate reductase: folA.
Folate => Tetrahydrofolate. Tetrahydrofolate + 2 NAD+ <=> Folate + 2 NADH + 2 H+ (R00937, EC 1.5.1.3). Catalysed by dihydrofolate reductase: folA.
Tetrahydrofolate <=> THF-L-glutamate. ATP + Tetrahydrofolate + L-Glutamate <=> ADP + Orthophosphate + THF-L-glutamate (R00942, EC 6.3.2.17). Catalysed by dihydrofolate synthase / folylpolyglutamate synthase: folC.
Folate => Tetrahydrofolate. Tetrahydrofolate + 2 NADP+ <=> Folate + 2 NADPH + 2 H+ (R00940, EC 1.5.1.3). Catalysed by dihydrofolate reductase: folA.
Dihydrofolate <=> Folate. Dihydrofolate + NADP+ <=> Folate + NADPH + H+ (R02236, EC 1.5.1.3). Catalysed by dihydrofolate reductase: folA.
4a-Hydroxytetrahydrobiopterin => Dihydrobiopterin. 4a-Hydroxytetrahydrobiopterin <=> Dihydrobiopterin + H2O (R04734, EC 4.2.1.96). Catalysed by 4a-hydroxytetrahydrobiopterin dehydratase: MFAL_38360.
7,8-Dihydrobiopterin => Tetrahydrobiopterin. Tetrahydrobiopterin + NADP+ <=> 7,8-Dihydrobiopterin + NADPH + H+ (R11765, EC 1.5.1.3). Catalysed by dihydrofolate reductase: folA.
Chorismate => 4-Amino-4-deoxychorismate. Chorismate + L-Glutamine <=> 4-Amino-4-deoxychorismate + L-Glutamate (R01716, EC 2.6.1.85). Catalysed by para-aminobenzoate synthetase component II: MFAL_27480; para-aminobenzoate synthetase component I: MFAL_37060.
4-Amino-4-deoxychorismate => 4-Aminobenzoate. 4-Amino-4-deoxychorismate <=> 4-Aminobenzoate + Pyruvate (R05553, EC 4.1.3.38). Catalysed by 4-amino-4-deoxychorismate lyase: MFAL_35250.
THF-polyglutamate <=> THF-polyglutamate. ATP + THF-polyglutamate(n) + L-Glutamate <=> ADP + Orthophosphate + THF-polyglutamate(n+1) (R04241, EC 6.3.2.17). Catalysed by dihydrofolate synthase / folylpolyglutamate synthase: folC.

This pathway is Folate biosynthesis - Mycolicibacterium fallax.
KEGG pathway mfx00790
Class: Metabolism > Metabolism of cofactors and vitamins
